A KEGG organism pathway
Organism: Streptomyces stoeckheimensis (Prokaryotes > Bacteria > Actinomycetota > Streptomyces)
Projected from a reference pathway through KEGG orthologs, so not all of it need apply to this organism.
Only part of this genome's gene assignments is listed here.

Reaction sequence 1 (genes listed for only part of it)
Step 1: L-Ornithine <=> L-Glutamate 5-semialdehyde. L-Ornithine + 2-Oxoglutarate <=> L-Glutamate 5-semialdehyde + L-Glutamate (R00667, EC 2.6.1.13). Catalysed by ornithine--oxo-acid transaminase: rocD (ACE1OC_16170).
Step 2: L-Glutamate 5-semialdehyde <=> (S)-1-Pyrroline-5-carboxylate. L-Glutamate 5-semialdehyde <=> (S)-1-Pyrroline-5-carboxylate + H2O (R03314). Non-enzymatic.
Step 3: (S)-1-Pyrroline-5-carboxylate <=> L-Proline. L-Proline + NAD+ <=> (S)-1-Pyrroline-5-carboxylate + NADH + H+ (R01248, EC 1.5.1.2). Catalysed by pyrroline-5-carboxylate reductase: proC (ACE1OC_17960). Alternatively: L-Proline + NADP+ <=> (S)-1-Pyrroline-5-carboxylate + NADPH + H+ (R01251, EC 1.5.1.2). Catalysed by pyrroline-5-carboxylate reductase: proC.
Step 4: L-Proline => (S)-1-Pyrroline-5-carboxylate. Reaction R01253.

Further reactions
N4-Acetylaminobutanal => 4-Acetamidobutanoate. N4-Acetylaminobutanal + NAD+ + H2O <=> 4-Acetamidobutanoate + NADH + H+ (R05050, EC 1.2.1.3). Catalysed by aldehyde dehydrogenase (NAD+): ACE1OC_18340.
L-Glutamate => L-Glutamyl 5-phosphate. ATP + L-Glutamate <=> ADP + L-Glutamyl 5-phosphate (R00239, EC 2.7.2.11). Catalysed by glutamate 5-kinase: proB (ACE1OC_27215).
Agmatine => N-Carbamoylputrescine. Agmatine + H2O <=> N-Carbamoylputrescine + Ammonia (R01416, EC 3.5.3.12). Catalysed by agmatine deiminase: ACE1OC_07990.
4-Aminobutyraldehyde => 4-Aminobutanoate. 4-Aminobutyraldehyde + NADP+ + H2O <=> 4-Aminobutanoate + NADPH + H+ (R01986, EC 1.2.1.3). Catalysed by aldehyde dehydrogenase (NAD+): ACE1OC_18340.
4-Aminobutyraldehyde => 4-Aminobutanoate. 4-Aminobutyraldehyde + NAD+ + H2O <=> 4-Aminobutanoate + NADH + H+ (R02549, EC 1.2.1.3). Catalysed by aldehyde dehydrogenase (NAD+): ACE1OC_18340.
L-1-Pyrroline-3-hydroxy-5-carboxylate => Hydroxyproline. Hydroxyproline + NAD+ <=> L-1-Pyrroline-3-hydroxy-5-carboxylate + NADH + H+ (R03291, EC 1.5.1.2). Catalysed by pyrroline-5-carboxylate reductase: proC.
L-1-Pyrroline-3-hydroxy-5-carboxylate => Hydroxyproline. Hydroxyproline + NADP+ <=> L-1-Pyrroline-3-hydroxy-5-carboxylate + NADPH + H+ (R03293, EC 1.5.1.2). Catalysed by pyrroline-5-carboxylate reductase: proC.
L-erythro-4-Hydroxyglutamate => (4R)-4-Hydroxy-2-oxoglutarate. L-erythro-4-Hydroxyglutamate + 2-Oxoglutarate <=> (4R)-4-Hydroxy-2-oxoglutarate + L-Glutamate (R05052, EC 2.6.1.1). Catalysed by aspartate aminotransferase: ACE1OC_03705, ACE1OC_16930.
Peptide => L-Proline. Peptide + H2O <=> L-Proline + Peptide (R00135, EC 3.4.11.5). Catalysed by proline iminopeptidase: pip (ACE1OC_39010).

Other genes on the map
speB (ACE1OC_26330): guanidinobutyrase / D-arginase [K25365; EC 3.5.3.7, 3.5.3.10]

The pathway described above: Arginine and proline metabolism - Streptomyces stoeckheimensis
KEGG pathway ssto00330
Class: Metabolism > Amino acid metabolism

Modules complete in this genome
Proline biosynthesis, glutamate => proline (M00015)
Proline metabolism (M00972)
